Enterobactin biosynthesis in Cupriavidus agavae

Class: Siderophore biosynthesis. Proteins placed by automatic annotation (unreviewed entries).

Member. Genes: EV147_1281 (A0A4Q7S901)
  apo-[aryl-carrier protein] + CoA = holo-[aryl-carrier protein] + adenosine 3',5'-bisphosphate + H(+) [RHEA:48404]
  apo-[peptidyl-carrier protein] + CoA = holo-[peptidyl-carrier protein] + adenosine 3',5'-bisphosphate + H(+) [RHEA:46228]
